Pathway: Mismatch repair - Staphylococcus nepalensis
KEGG pathway snl03430
Organism: Staphylococcus nepalensis (Prokaryotes > Bacteria > Bacilli > Staphylococcus)
Genes are placed on KEGG's reference pathway by orthology. The organism may not use every step.
Class: Genetic Information Processing > Replication and repair

[Genes]
BJD96_08160: DNA mismatch repair protein MutS [K03555]
BJD96_09250: endonuclease MutS2 [K07456]
BJD96_08155: DNA mismatch repair protein MutL [K03572]
BJD96_04850: ATP-dependent DNA helicase PcrA [K03657; EC 5.6.2.4]
BJD96_06730: exodeoxyribonuclease VII large subunit [K03601; EC 3.1.11.6]
BJD96_06735: exodeoxyribonuclease VII small subunit [K03602; EC 3.1.11.6]
BJD96_06190: single-stranded-DNA-specific exonuclease RecJ [K07462; EC 3.1.-.-]
BJD96_04315: single-stranded DNA-binding protein [K03111]
BJD96_07835: single-stranded DNA-binding protein [K03111]
BJD96_10510: single-stranded DNA-binding protein [K03111]
BJD96_13220: single-stranded DNA-binding protein [K03111]
BJD96_05880: DNA polymerase III subunit alpha [K02337; EC 2.7.7.7]
polC (BJD96_08340): PolC-type DNA polymerase III [K03763; EC 2.7.7.7]
BJD96_00010: DNA polymerase III subunit beta [K02338; EC 2.7.7.7]
BJD96_12740: DNA polymerase III subunit gamma/tau [K02343; EC 2.7.7.7]
BJD96_06415: DNA polymerase III subunit delta [K02340; EC 2.7.7.7]
BJD96_12695: DNA polymerase III subunit delta' [K02341; EC 2.7.7.7]
BJD96_04905: DNA polymerase III subunit epsilon [K02342; EC 2.7.7.7]
ligA (BJD96_04855): DNA ligase (NAD(+)) LigA [K01972; EC 6.5.1.2]
